Chromatin organisation > nucleosome remodeling > SWI/SNF chromatin remodeling complexes > BAF-type modules
Ananas comosus, MapMan bin assignment (PLAZA 5.0)

Identifier: 12.4.1.2
Parent bin: Chromatin organisation > nucleosome remodeling > SWI/SNF chromatin remodeling complexes
Child terms with annotated genes: Chromatin organisation > nucleosome remodeling > SWI/SNF chromatin remodeling complexes > BAF-type modules > component AN3/GIF (2); Chromatin organisation > nucleosome remodeling > SWI/SNF chromatin remodeling complexes > BAF-type modules > component BRD (5); Chromatin organisation > nucleosome remodeling > SWI/SNF chromatin remodeling complexes > BAF-type modules > component BCL7B (1); Chromatin organisation > nucleosome remodeling > SWI/SNF chromatin remodeling complexes > BAF-type modules > component GLTSCR (2)

Chromatin organisation > nucleosome remodeling > SWI/SNF chromatin remodeling complexes > BAF-type modules > component AN3/GIF (2):
LOC109712527 LOC109707708

Chromatin organisation > nucleosome remodeling > SWI/SNF chromatin remodeling complexes > BAF-type modules > component BRD (5):
Aco011839, Aco022781, LOC109703569, LOC109707923, Aco009028

Chromatin organisation > nucleosome remodeling > SWI/SNF chromatin remodeling complexes > BAF-type modules > component BCL7B (1):
- LOC109719884 (uncharacterized LOC109719884)

Chromatin organisation > nucleosome remodeling > SWI/SNF chromatin remodeling complexes > BAF-type modules > component GLTSCR (2):
LOC109722705, LOC109713028
